PHAs Metabolism in Stenoxybacter acetivorans DSM 19021
Subsystem of EMBL GEMs Stenoxybacter acetivorans DSM 19021, a genome-scale metabolic model of Stenoxybacter acetivorans DSM 19021. It holds 14 reactions and 1 gene.
The model file names no subsystems; reactions are grouped by the subsystem or pathway that their identifiers have in BiGG, VMH, KEGG or MetaCyc, so a group may be only a fragment of its pathway.

1. DPHAPC100
   CoA + C10:0-Medium-chain length Polyhydroxyalkanoate. -> (R)-Hydroxydecanoyl-CoA + Medium-chain length Polyhydroxyalkanoate growing.  (cytosol)

2. PHAPC100
   (R)-Hydroxydecanoyl-CoA + Medium-chain length Polyhydroxyalkanoate growing. -> CoA + C10:0-Medium-chain length Polyhydroxyalkanoate.  (cytosol)
   Genes: WP_037586326.1

3. PHAPC120
   (R)-3-Hydroxydodecanoyl-CoA + Medium-chain length Polyhydroxyalkanoate growing. -> CoA + C12:0-Medium-chain length Polyhydroxyalkanoate.  (cytosol)
   Genes: WP_037586326.1

4. DPHAPC120
   CoA + C12:0-Medium-chain length Polyhydroxyalkanoate. -> (R)-3-Hydroxydodecanoyl-CoA + Medium-chain length Polyhydroxyalkanoate growing.  (cytosol)

5. PHAPC121
   (R)-Hydroxydodecanoyl-5-en-CoA + Medium-chain length Polyhydroxyalkanoate growing. -> CoA + C12:1-Medium-chain length Polyhydroxyalkanoate.  (cytosol)
   Genes: WP_037586326.1

6. DPHAPC121
   CoA + C12:1-Medium-chain length Polyhydroxyalkanoate. -> (R)-Hydroxydodecanoyl-5-en-CoA + Medium-chain length Polyhydroxyalkanoate growing.  (cytosol)

7. PHAPC140
   (R)-3-hydroxytetradecanoyl-coa + Medium-chain length Polyhydroxyalkanoate growing. -> CoA + C14:0-Medium-chain length Polyhydroxyalkanoate.  (cytosol)
   Genes: WP_037586326.1

8. DPHAPC140
   CoA + C14:0-Medium-chain length Polyhydroxyalkanoate. -> (R)-3-hydroxytetradecanoyl-coa + Medium-chain length Polyhydroxyalkanoate growing.  (cytosol)

9. PHAPC141
   (R)-3-hydroxy-cis-myristol-7-eoyl-CoA + Medium-chain length Polyhydroxyalkanoate growing. -> CoA + C14:1-Medium-chain length Polyhydroxyalkanoate.  (cytosol)
   Genes: WP_037586326.1

10. DPHAPC141
   CoA + C14:1-Medium-chain length Polyhydroxyalkanoate. -> (R)-3-hydroxy-cis-myristol-7-eoyl-CoA + Medium-chain length Polyhydroxyalkanoate growing.  (cytosol)

11. PHAPC60
   (R)-Hydroxyhexanoyl-CoA + Medium-chain length Polyhydroxyalkanoate growing. -> CoA + C6:0-Medium-chain length Polyhydroxyalkanoate  (cytosol)
   Genes: WP_037586326.1

12. DPHAPC60
   CoA + C6:0-Medium-chain length Polyhydroxyalkanoate -> (R)-Hydroxyhexanoyl-CoA + Medium-chain length Polyhydroxyalkanoate growing.  (cytosol)

13. PHAPC80
   (R)-Hydroxyoctanoyl-CoA + Medium-chain length Polyhydroxyalkanoate growing. -> CoA + C8:0-Medium-chain length Polyhydroxyalkanoate.  (cytosol)
   Genes: WP_037586326.1

14. DPHAPC80
   CoA + C8:0-Medium-chain length Polyhydroxyalkanoate. -> (R)-Hydroxyoctanoyl-CoA + Medium-chain length Polyhydroxyalkanoate growing.  (cytosol)